KDO(2)-lipid A biosynthesis in Aureimonas flava

Class: Glycolipid biosynthesis. Proteins placed by automatic annotation (unreviewed entries).

Other members. Genes: acpP (D3218_01855, A0A3A1WSV6), acpP (D3218_05745, A0A3A1WTU0)
